Organism: Clostridium fessum. Proteins placed by automatic annotation (unreviewed entries).

Sub-pathway: L-glutamate from L-proline
Step 2 of 2: L-glutamate gamma-semialdehyde dehydrogenase (EC 1.2.1.88). Genes: pruA (C7U56_04810, A0A2T3FVB3)
  L-glutamate 5-semialdehyde + NAD(+) + H2O = L-glutamate + NADH + 2 H(+) [RHEA:30235]

Pathway: L-proline degradation into L-glutamate (amino-acid degradation) in Clostridium fessum.
